glutathione-peroxide redox reactions

Organism: Camptotheca acuminata
Source: CacuminataCyc enzyme list, placed on PMN pathways by enzyme name (computationally predicted pathway/genome database)

Reaction steps:
1. 2 glutathione + hydrogen peroxide => glutathione disulfide + 2 H2O (EC 1.11.1.9; GLUTATHIONE-PEROXIDASE-RXN)
   enzyme: glutathione peroxidase, encoded by CACGENE10542, CACGENE12586, CACGENE14634, CACGENE14635, CACGENE19708, CACGENE03210, CACGENE23149
   follows step 3
2. 2 glutathione + a hydroperoxy-fatty-acyl-[lipid] => glutathione disulfide + a hydroxy-fatty-acyl-[lipid] + H2O (EC 1.11.1.12; 1.11.1.12-RXN)
   enzyme: glutathione peroxidase, encoded by CACGENE10542, CACGENE12586, CACGENE14634, CACGENE14635, CACGENE19708, CACGENE03210, CACGENE23149
   follows step 3
3. glutathione disulfide + NADPH + H+ => 2 glutathione + NADP+ (EC 1.8.1.7; GLUTATHIONE-REDUCT-NADPH-RXN)
   enzyme: glutathione reductase, encoded by CACGENE07663, CACGENE02723
   follows step 1

Genes (9): CACGENE10542, CACGENE12586, CACGENE14634, CACGENE14635, CACGENE19708, CACGENE03210, CACGENE23149, CACGENE07663, CACGENE02723

Identifier: PWY-4081
Pathway class: Reductant Biosynthesis
Evidence in the reference record: computational

Summary (from the reference record of this pathway):
General background: Within their life cycle plants are constantly confronted with the production of reactive oxygen species (ROS) generated in several metabolic processes such as photosynthesis and respiration. Plants have developed a sophisticated defense system including non-enzymatic and highly efficient enzymatic mechanisms to be protected from oxidative damage [PMID 11867229]. Thiols such as the main thiol and reductant in plants glutathione are involved in the detoxification of ROS and related stress factors maintaining the redox balance of the cell (see γ-glutamyl cycle). About the pathway: This pathway shows the reduction of various molecules such as peroxides, or protein-disulfides that are formed from two molecules of glutathione (GSH) and are condensed into the oxidized form of glutathione disulfide (GSSG). The Arabidopsis genome contains a small group of 8 genes encoding for glutathione peroxidases (GLX1-8) which have been shown to be expressed in various cell compartments [PMID 14617062] [PMID 17096689]. Amongst those GLX6 has been demonstrated to catalyze the reduction of hydroperoxides of phospholipids, hence acting as a phospholipid hydroperoxide glutathione peroxidase (PHGPX) (EC 1.11.1.12) in both mitochondria and cytosol [PMID 9511228] [PMID 14617062]. The exact molecular function of most of the remaining glutathione peroxidases remain to be experimentally verified, but it has been suggested that those isoenzymes may function to detoxify hydrogen peroxide using thioredoxin instead of glutathione [PMID 17096689]. The back reaction from GSSG to GSH is catalyzed by glutathione reductase. The gene encoding this enzyme has been identified and characterized in Arabidopsis thaliana. Genomic southern analysis indicates that GR exists as a single copy gene in Arabidopsis thaliana.
